Glutathione biosynthesis in Anolis carolinensis

Class: Sulfur metabolism. Proteins placed by automatic annotation (unreviewed entries).

Sub-pathway: glutathione from L-cysteine and L-glutamate
Step 1 of 2: glutamate--cysteine ligase (EC 6.3.2.2). Genes: gclc (G1KHV4)
  L-cysteine + L-glutamate + ATP = gamma-L-glutamyl-L-cysteine + ADP + phosphate + H(+) [RHEA:13285]
Step 2 of 2: glutathione synthase (EC 6.3.2.3). Genes: gss (G1KGM7)
  gamma-L-glutamyl-L-cysteine + glycine + ATP = glutathione + ADP + phosphate + H(+) [RHEA:13557]
  gamma-L-glutamyl-(2S)-2-aminobutanoate + glycine + ATP = ophthalmate + ADP + phosphate + H(+) [RHEA:72075]

Not placed at a step:
Other members. Genes: gclm (G1KDY6)
